# Vesicle trafficking > post-Golgi trafficking > vesicle tethering > TRAPP-III-complex-specific components > component TRAPPC12

Organism: Carica papaya
Source: MapMan bin assignment (PLAZA 5.0)

Genes assigned to this bin (1):
- Cpa.g.sc20.228

Identifier: 22.3.4.7.3
Parent bin: Vesicle trafficking > post-Golgi trafficking > vesicle tethering > TRAPP-III-complex-specific components
